Quorum sensing - Janthinobacterium lividum
KEGG pathway jlv02024
Organism: Janthinobacterium lividum (Prokaryotes > Bacteria > Betaproteobacteria > Janthinobacterium)
Projected from a reference pathway through KEGG orthologs, so not all of it need apply to this organism.
Class: Cellular Processes > Cellular community - prokaryotes

[Interactions and regulation (reference wiring, genes placed by orthology)]
  G3257_23805 [cqsA] is linked to G3257_23810 [cqsS] via CAI-1.
  G3257_13860 [lasR] induces expression of G3257_04630 [trpE] and G3257_04625 [trpG].
  G3257_11045 [qseC] activates G3257_11035 [qseB], kdpE and G3257_01215 [glrR] by phosphorylation.
  G3257_11035 [qseB] induces expression of flhD and flhC.
  G3257_01225 [glrK] activates G3257_01215 [glrR] by phosphorylation.

[Genes]
  G3257_23805: quorum-sensing autoinducer synthase [K10915; EC 2.3.-.-]
  G3257_23810: HAMP domain-containing histidine kinase [K10916; EC 2.7.13.3, 3.1.3.-]
  hfq (G3257_21930): RNA chaperone Hfq [K03666]
  G3257_13860: hypothetical protein [K18304]
  G3257_04630: anthranilate synthase component I [K01657; EC 4.1.3.27]
  G3257_04625: aminodeoxychorismate/anthranilate synthase component II [K01658; EC 4.1.3.27]
  G3257_14385: glycosyltransferase [K18101; EC 2.4.1.-]
  G3257_24945: glycosyltransferase family 2 protein [K12990; EC 2.4.1.-]
  aroG (G3257_06685): 3-deoxy-7-phosphoheptulonate synthase AroG [K01626; EC 2.5.1.54]
  G3257_25105: 3-deoxy-7-phosphoheptulonate synthase [K01626; EC 2.5.1.54]
  G3257_11045: sensor histidine kinase [K07645; EC 2.7.13.3]
  G3257_11035: response regulator [K07666]
  G3257_01225: HAMP domain-containing protein [K07711; EC 2.7.13.3]
  G3257_01215: response regulator [K07715]
  flhD (G3257_10700): flagellar transcriptional regulator FlhD [K02403]
  flhC (G3257_10705): flagellar transcriptional regulator FlhC [K02402]
  kdpE (G3257_26045): two-component system response regulator KdpE [K07667]
  G3257_27605: ABC transporter substrate-binding protein [K02055]
  G3257_27595: ABC transporter permease [K02053]
  G3257_27600: ABC transporter permease [K02054]
  G3257_27590: ABC transporter ATP-binding protein [K02052]
  G3257_01480: ABC transporter substrate-binding protein [K01999]
  G3257_01820: ABC transporter substrate-binding protein [K01999]
  G3257_12290: amino acid ABC transporter substrate-binding protein [K01999]
  G3257_12785: ABC transporter substrate-binding protein [K01999]
  G3257_18315: ABC transporter substrate-binding protein [K01999]
  G3257_24280: branched-chain amino acid ABC transporter substrate-binding protein [K01999]
  G3257_26330: ABC transporter substrate-binding protein [K01999]
  G3257_01485: branched-chain amino acid ABC transporter permease [K01997]
  G3257_01830: branched-chain amino acid ABC transporter permease [K01997]
  G3257_12285: branched-chain amino acid ABC transporter permease [K01997]
  G3257_18310: branched-chain amino acid ABC transporter permease [K01997]
  G3257_24090: branched-chain amino acid ABC transporter permease [K01997]
  G3257_26325: branched-chain amino acid ABC transporter permease [K01997]
  G3257_01490: branched-chain amino acid ABC transporter permease [K01998]
  G3257_01825: branched-chain amino acid ABC transporter permease [K01998]
  G3257_12280: branched-chain amino acid ABC transporter permease [K01998]
  G3257_18305: branched-chain amino acid ABC transporter ATP-binding protein/permease [K01995, K01998]
  G3257_24085: ABC transporter ATP-binding protein [K01998]
  G3257_26320: branched-chain amino acid ABC transporter permease [K01998]
  G3257_01470: ABC transporter ATP-binding protein [K01995]
  G3257_01835: ABC transporter ATP-binding protein [K01995]
  G3257_12275: ABC transporter ATP-binding protein [K01995]
  G3257_24080: ABC transporter ATP-binding protein [K01995]
  G3257_26315: ABC transporter ATP-binding protein [K01995]
  G3257_01475: ABC transporter ATP-binding protein [K01996]
  G3257_01815: ABC transporter ATP-binding protein [K01996]
  G3257_12270: ABC transporter ATP-binding protein [K01996]
  G3257_18300: ABC transporter ATP-binding protein [K01996]
  G3257_24075: ABC transporter ATP-binding protein [K01996]
  G3257_26310: ABC transporter ATP-binding protein [K01996]
  G3257_01840: long-chain fatty acid--CoA ligase [K01897; EC 6.2.1.3]
  G3257_12295: long-chain fatty acid--CoA ligase [K01897; EC 6.2.1.3]
  G3257_28060: long-chain-fatty-acid--CoA ligase [K01897; EC 6.2.1.3]
  G3257_28065: long-chain fatty acid--CoA ligase [K01897; EC 6.2.1.3]
  G3257_01845: Crp/Fnr family transcriptional regulator [K10914]
  G3257_12685: Crp/Fnr family transcriptional regulator [K10914]
  ribA (G3257_21225): GTP cyclohydrolase II [K01497; EC 3.5.4.25]
  ribD (G3257_09115): bifunctional diaminohydroxyphosphoribosylaminopyrimidine deaminase/5-amino-6-(5-phosphoribosylamino)uracil reductase RibD [K11752; EC 3.5.4.26, 1.1.1.193]
  G3257_16050: DMT family transporter [K09936]
  G3257_27205: DMT family transporter [K09936]
  G3257_01270: efflux RND transporter periplasmic adaptor subunit [K18306]
  mexI (G3257_01275): MexW/MexI family multidrug efflux RND transporter permease subunit [K18307]
  G3257_08010: efflux transporter outer membrane subunit [K18139]
  G3257_14325: efflux transporter outer membrane subunit [K18139]
  G3257_16385: efflux transporter outer membrane subunit [K18139]
  G3257_21110: efflux transporter outer membrane subunit [K18139]
  adeC (G3257_22320): AdeC/AdeK/OprM family multidrug efflux complex outer membrane factor [K18139]
  G3257_24640: efflux transporter outer membrane subunit [K18139]
  G3257_26145: efflux transporter outer membrane subunit [K18139]
  vioA (G3257_17675): FAD-dependent oxidoreductase VioA [K20086; EC 1.4.3.-]
  vioB (G3257_17680): iminophenyl-pyruvate dimer synthase VioB [K20087]
  vioC (G3257_17685): FAD-dependent monooxygenase VioC [K20090; EC 1.14.13.224]
  vioD (G3257_17690): tryptophan hydroxylase VioD [K20089; EC 1.14.13.217]
  vioE (G3257_17695): violacein biosynthesis enzyme VioE [K20088]
  G3257_06705: ABC transporter substrate-binding protein [K02035]
  G3257_19375: hypothetical protein [K02035]
  G3257_06710: ABC transporter permease [K02033]
  G3257_19370: ABC transporter permease [K02033]
  G3257_06715: ABC transporter permease [K02034]
  G3257_19365: ABC transporter permease [K02034]
  G3257_06720: ABC transporter ATP-binding protein [K02031]
  G3257_19360: ABC transporter ATP-binding protein [K02031]
  yidC (G3257_28350): membrane protein insertase YidC [K03217]
  secE (G3257_02835): preprotein translocase subunit SecE [K03073]
  secG (G3257_21375): preprotein translocase subunit SecG [K03075]
  secY (G3257_03190): preprotein translocase subunit SecY [K03076]
  yajC (G3257_27975): preprotein translocase subunit YajC [K03210]
  secA (G3257_05855): preprotein translocase subunit SecA [K03070; EC 7.4.2.8]
  ftsY (G3257_05680): signal recognition particle-docking protein FtsY [K03110]
  secB (G3257_02495): protein-export chaperone SecB [K03071]
  ffh (G3257_25890): signal recognition particle protein [K03106; EC 3.6.5.4]
  G3257_07425: hypothetical protein [K01114; EC 3.1.4.3]
